Pathway: beta-Lactam resistance - Candidatus Fermentithermobacillus carboniphilus
KEGG pathway fcz01501
Organism: Candidatus Fermentithermobacillus carboniphilus (Prokaryotes > Bacteria > other Bacillota > Fermentithermobacillus)
Genes are placed on KEGG's reference pathway by orthology. The organism may not use every step.
Only part of this genome's gene assignments is listed here.
Class: Human Diseases > Drug resistance: antimicrobial

The beta-lactam antibiotics are the most widely used group of antibiotics, which exert their effect by interfering with the structural crosslinking of peptidoglycans in bacterial cell walls. Over the past decades, a rapid increase in the number of beta-lactam-resistant clinical isolates is observed. Bacterial resistance to beta-lactam antibiotics can be achieved by any of the following strategies: producing inactivating enzymes called beta-lactamases, altering the beta-lactam targets of penicillin-binding proteins (PBPs), reducing transport of beta-lactams into the periplasmic space via changes in porins, and using the mechanisms for exclusion of beta-lactams by way of efflux pumps. Resistance may result from intrinsic properties of organisms, through gene mutations, and through plasmid- and transposon-specified genes.

Interactions and regulation (reference wiring, genes placed by orthology)
* Key: -> activation, -| inhibition, => induced expression, =| repressed expression, --- binding, -+- dissociation, ..> indirect effect, -/- lost interaction, ... state change.
* IMF26_05235 [penP] -| beta-Lactam antibiotics
* beta-Lactam antibiotics -| mrdA
* beta-Lactam antibiotics -> IMF26_01035 [oppD]/IMF26_01030 [oppF] (indirect effect)
* IMF26_01035 [oppD]/IMF26_01030 [oppF] -> nagZ (indirect effect)

Genes
* nagZ (IMF26_02630): beta-N-acetylhexosaminidase [K01207; EC 3.2.1.52]
* mrdA (IMF26_08080): penicillin-binding protein 2 [K05515; EC 3.4.16.4]
* IMF26_01030: ATP-binding cassette domain-containing protein [K10823]
* IMF26_01035: ABC transporter ATP-binding protein [K15583]
* IMF26_05235: serine hydrolase [K17836; EC 3.5.2.6]
